RNA polymerase - Candidatus Competibacteraceae bacterium Lyne_18-Q3-R50-59_BATAC.383_cln
KEGG pathway cbly03020
Organism: Candidatus Competibacteraceae bacterium Lyne_18-Q3-R50-59_BATAC.383_cln (Prokaryotes > Bacteria > other Gammaproteobacteria > unclassified Gammaproteobacteria)
Genes are placed on KEGG's reference pathway by orthology. The organism may not use every step.
Only part of this genome's gene assignments is listed here.
Class: Genetic Information Processing > Transcription

Genes:
* rpoA (IPM89_08720): DNA-directed RNA polymerase subunit alpha [K03040; EC 2.7.7.6]
* rpoB (IPM89_07005): DNA-directed RNA polymerase subunit beta [K03043; EC 2.7.7.6]
* rpoC (IPM89_07010): DNA-directed RNA polymerase subunit beta' [K03046; EC 2.7.7.6]
* rpoZ (IPM89_11390): DNA-directed RNA polymerase subunit omega [K03060; EC 2.7.7.6]
